Organism: Oropetium thomaeum
Source: MapMan bin assignment (PLAZA 5.0)

Genes assigned to this bin (2):
- Ot_Chr3_gn34289
- Ot_Chr4_g00822

MapMan bin: Carbohydrate metabolism > nucleotide sugar biosynthesis > GDP-D-mannose biosynthesis > GDP-D-mannose pyrophosphorylase (VTC1)
Identifier: 3.13.1.1
Parent bin: Carbohydrate metabolism > nucleotide sugar biosynthesis > GDP-D-mannose biosynthesis
